Organism: Pseudomonas flexibilis. Proteins placed by automatic annotation (unreviewed entries).

Sub-pathway: UDP-alpha-D-glucuronate from UDP-alpha-D-glucose
Step 1 of 1: UDP-glucose 6-dehydrogenase (EC 1.1.1.22). Genes: PT85_16055 (A0A0B3BSF6)
  UDP-alpha-D-glucose + 2 NAD(+) + H2O = UDP-alpha-D-glucuronate + 2 NADH + 3 H(+) [RHEA:23596]

Pathway: UDP-alpha-D-glucuronate biosynthesis (nucleotide-sugar biosynthesis) in Pseudomonas flexibilis.
